Folate Metabolism in Sporocytophaga myxococcoides DSM 11118
Subsystem of EMBL GEMs Sporocytophaga myxococcoides DSM 11118, a genome-scale metabolic model of Sporocytophaga myxococcoides DSM 11118. It holds 10 reactions and 9 genes.
The model file names no subsystems; reactions are grouped by the subsystem or pathway that their identifiers have in BiGG, VMH, KEGG or MetaCyc, so a group may be only a fragment of its pathway.

- 7,8-Dihydrofolate + Nicotinamide adenine dinucleotide phosphate ⇌ Nicotinamide adenine dinucleotide phosphate - reduced + Folate in the cytosol. Dihydrofolate reductase, encoded by WP_028978482.1.
- Glycolaldehyde + H2O + Nicotinamide adenine dinucleotide → Glycolate + 2 H+ + Nicotinamide adenine dinucleotide - reduced in the cytosol. Glycolaldehyde dehydrogenase (EC 1.2.1.21), encoded by WP_037574467.1.
- ATP + 2 Amino 4 hydroxy 6 hydroxymethyl 7 8 dihydropteridine → AMP + H+ + 2 Amino 4 hydroxy 6 hydroxymethyl 7 8 dihydropteridine diphosphate in the cytosol. 2-amino-4-hydroxy-6-hydroxymethyldihydropteridine diphosphokinase, encoded by WP_037576555.1.
- 4-Aminobenzoate + 2 Amino 4 hydroxy 6 hydroxymethyl 7 8 dihydropteridine diphosphate → Dihydropteroate + Diphosphate in the cytosol. Dihydropteroate synthase (EC 2.5.1.15), encoded by WP_081671089.1.
- 5,10-Methylenetetrahydrofolate + Nicotinamide adenine dinucleotide phosphate ⇌ 5,10-Methenyltetrahydrofolate + Nicotinamide adenine dinucleotide phosphate - reduced in the cytosol. Methylenetetrahydrofolate dehydrogenase (NADP) (EC 1.5.1.5), encoded by WP_028981007.1.
- H2O + 5,10-Methenyltetrahydrofolate ⇌ 10-Formyltetrahydrofolate + H+ in the cytosol. Methenyltetrahydrofolate cyclohydrolase (EC 3.5.4.9), encoded by WP_028981007.1.
- 10-Formyltetrahydrofolate + H2O → Formate + H+ + 5,6,7,8-Tetrahydrofolate in the cytosol. Formyltetrahydrofolate deformylase (EC 3.5.1.10), encoded by WP_028978795.1.
- H2O + 5,10-Methenyltetrahydrofolate → 5-Formyltetrahydrofolate + H+ in the cytosol. Tetrahydrofolate aminomethyltransferase (EC 2.1.2.10), encoded by WP_028980758.1.
- 5-Formyltetrahydrofolate + H+ → H2O + 5,10-Methenyltetrahydrofolate in the cytosol. Aminomethyltransferase (EC 2.1.2.10), encoded by WP_028981485.1.
- 2 H+ + 5,10-Methylenetetrahydrofolate + Nicotinamide adenine dinucleotide phosphate - reduced → 5-Methyltetrahydrofolate + Nicotinamide adenine dinucleotide phosphate in the cytosol. 5 10 methylenetetrahydrofolatereductase  NADPH (EC 1.5.1.20), encoded by WP_028979460.1.

Genes: WP_028978482.1, WP_081671089.1, WP_028981485.1, WP_028978795.1, WP_037574467.1, WP_037576555.1, WP_028981007.1, WP_028979460.1, WP_028980758.1